# Protein biosynthesis > organelle translation machineries > plastidial ribosome > large subunit proteome > psRPL12 component

Organism: Cyanidioschyzon merolae
Source: MapMan bin assignment (Mercator4 X4, Ensembl Plants 39)

Genes assigned to this bin (1):
- rpl12 (50S ribosomal protein L7/L12)

Identifier: 17.6.2.1.10
Parent bin: Protein biosynthesis > organelle translation machineries > plastidial ribosome > large subunit proteome
